Pathway: Viral life cycle - HIV-1 - Plautia stali symbiont
KEGG pathway psts03250
Organism: Plautia stali symbiont (Prokaryotes > Bacteria > Enterobacteria > unclassified Enterobacteriaceae)
Derived from the reference map by orthology, which does not show that the pathway is active here.
Only part of this genome's gene assignments is listed here.
Class: Genetic Information Processing > Information processing in viruses

Genes:
ppiA (E05_41120): peptidyl-prolyl cis-trans isomerase A (cyclophilin A) [K03767; EC 5.2.1.8]
